Glycerophospholipid metabolism - Candidatus Sumerlaea chitinivorans
KEGG pathway schv00564
Organism: Candidatus Sumerlaea chitinivorans (Prokaryotes > Bacteria > Bacteria incertae sedis > Sumerlaea)
Projected from a reference pathway through KEGG orthologs, so not all of it need apply to this organism.
Class: Metabolism > Lipid metabolism

Phosphatidylcholine (PC) biosynthesis, PE => PC (module M00091, complete in this genome):
Step 1: Phosphatidylethanolamine => Phosphatidyl-N-methylethanolamine. S-Adenosyl-L-methionine + Phosphatidylethanolamine <=> S-Adenosyl-L-homocysteine + Phosphatidyl-N-methylethanolamine (R02056, EC 2.1.1.17). Catalysed by phosphatidylethanolamine/phosphatidyl-N-methylethanolamine N-methyltransferase: BRCON_0572.
Step 2: Phosphatidyl-N-methylethanolamine => Phosphatidyl-N-dimethylethanolamine. S-Adenosyl-L-methionine + Phosphatidyl-N-methylethanolamine <=> S-Adenosyl-L-homocysteine + Phosphatidyl-N-dimethylethanolamine (R03424, EC 2.1.1.71). Catalysed by phosphatidylethanolamine/phosphatidyl-N-methylethanolamine N-methyltransferase: BRCON_0572.
Step 3: Phosphatidyl-N-dimethylethanolamine => Phosphatidylcholine. S-Adenosyl-L-methionine + Phosphatidyl-N-dimethylethanolamine <=> S-Adenosyl-L-homocysteine + Phosphatidylcholine (R01320, EC 2.1.1.71). Catalysed by phosphatidylethanolamine/phosphatidyl-N-methylethanolamine N-methyltransferase: BRCON_0572.

Phosphatidylethanolamine (PE) biosynthesis, PA => PS => PE (module M00093, complete in this genome):
Step 1: Phosphatidate => CDP-diacylglycerol. CTP + Phosphatidate <=> Diphosphate + CDP-diacylglycerol (R01799, EC 2.7.7.41). Catalysed by phosphatidate cytidylyltransferase: BRCON_0093.
Step 2: CDP-diacylglycerol => Phosphatidylserine. CDP-diacylglycerol + L-Serine <=> CMP + Phosphatidylserine (R01800, EC 2.7.8.8). Catalysed by CDP-diacylglycerol---serine O-phosphatidyltransferase: BRCON_0582.
Step 3: Phosphatidylserine => Phosphatidylethanolamine. Phosphatidylserine <=> Phosphatidylethanolamine + CO2 (R02055, EC 4.1.1.65). Catalysed by phosphatidylserine decarboxylase: BRCON_0583.

Further reactions:
* sn-Glycero-3-phosphocholine => sn-Glycerol 3-phosphate + Choline. sn-Glycero-3-phosphocholine + H2O <=> Choline + sn-Glycerol 3-phosphate (R01030, EC 3.1.4.46). Catalysed by glycerophosphoryl diester phosphodiesterase: BRCON_0942.
* sn-Glycerol 3-phosphate <=> Glycerone phosphate. sn-Glycerol 3-phosphate + NAD+ <=> Glycerone phosphate + NADH + H+ (R00842, EC 1.1.1.94). Catalysed by glycerol-3-phosphate dehydrogenase (NAD(P)+): BRCON_0707.
* 1-Acyl-sn-glycerol 3-phosphate => Phosphatidate. Phosphatidate + CoA <=> 1-Acyl-sn-glycerol 3-phosphate + Acyl-CoA (R02241, EC 2.3.1.51). Catalysed by 1-acyl-sn-glycerol-3-phosphate acyltransferase: BRCON_0470, BRCON_0690.
* sn-Glycerol 3-phosphate <=> Glycerone phosphate. sn-Glycerol 3-phosphate + NADP+ <=> Glycerone phosphate + NADPH + H+ (R00844, EC 1.1.1.94). Catalysed by glycerol-3-phosphate dehydrogenase (NAD(P)+): BRCON_0707.
* sn-Glycerol 3-phosphate => 1-Acyl-sn-glycerol 3-phosphate. Acyl phosphate + sn-Glycerol 3-phosphate <=> 1-Acyl-sn-glycerol 3-phosphate + Orthophosphate (R12241, EC 2.3.1.275). Catalysed by acyl phosphate:glycerol-3-phosphate acyltransferase: BRCON_0706.
* sn-Glycero-3-phosphoethanolamine => Ethanolamine + sn-Glycerol 3-phosphate. sn-Glycero-3-phosphoethanolamine + H2O <=> Ethanolamine + sn-Glycerol 3-phosphate (R01470, EC 3.1.4.46). Catalysed by glycerophosphoryl diester phosphodiesterase: BRCON_0942.
* CDP-diacylglycerol => Phosphatidylglycerophosphate. CDP-diacylglycerol + sn-Glycerol 3-phosphate <=> CMP + Phosphatidylglycerophosphate (R01801, EC 2.7.8.5). Catalysed by CDP-diacylglycerol---glycerol-3-phosphate 3-phosphatidyltransferase: BRCON_0694.

Modules complete in this genome:
* Phosphatidylcholine (PC) biosynthesis, PE => PC (M00091)
* Phosphatidylethanolamine (PE) biosynthesis, PA => PS => PE (M00093)
